Protoheme biosynthesis in Pantoea alhagi

Class: Porphyrin-containing compound metabolism. Proteins placed by automatic annotation (unreviewed entries).

Sub-pathway: protoheme from protoporphyrin-IX
Step 1 of 1: protoporphyrin ferrochelatase (EC 4.98.1.1); coproporphyrin ferrochelatase (EC 4.99.1.9). Genes: hemH (B1H58_01685, A0A1W6B176)
  heme b + 2 H(+) = protoporphyrin IX + Fe(2+) [RHEA:22584]
  Fe-coproporphyrin III + 2 H(+) = coproporphyrin III + Fe(2+) [RHEA:49572]

Not placed at a step:
Other members. Genes: B1H58_08600 (A0A1W6B4Q3)
